Propanoyl-CoA degradation in Oryzias melastigma

Class: Metabolic intermediate metabolism. Proteins placed by automatic annotation (unreviewed entries).

Sub-pathway: succinyl-CoA from propanoyl-CoA
Step 1 of 3: propionyl-CoA carboxylase (EC 6.4.1.3). Genes: ENSOMEG00000001912.1 (A0A3B3B785)
  propanoyl-CoA + hydrogencarbonate + ATP = (S)-methylmalonyl-CoA + ADP + phosphate + H(+) [RHEA:23720]
  butanoyl-CoA + hydrogencarbonate + ATP = (2S)-ethylmalonyl-CoA + ADP + phosphate + H(+) [RHEA:59520]
